MapMan bin: Multi-process regulation > circadian clock system > evening element regulation > Evening Complex (EC) > component LUX
Species: Cenchrus purpureus
Database: MapMan bin assignment (PLAZA 5.0)
Identifier: 27.1.6.3.1
Parent bin: Multi-process regulation > circadian clock system > evening element regulation > Evening Complex (EC)

Genes assigned to this bin (2):
- GWHGAORA046394
- GWHGAORA030014
